Ubiquinone biosynthesis in Phenylobacterium zucineum HLK1

Class: Cofactor biosynthesis. Proteins placed by automatic annotation (unreviewed entries).

Member: 4-hydroxybenzoate polyprenyltransferase (EC 2.5.1.39). Genes: ubiA (PHZ_c0529, B4REV5)
  all-trans-octaprenyl diphosphate + 4-hydroxybenzoate = 4-hydroxy-3-(all-trans-octaprenyl)benzoate + diphosphate [RHEA:27782]
Member: 3-demethylubiquinol 3-O-methyltransferase (EC 2.1.1.64); 2-polyprenyl-6-hydroxyphenol methylase (EC 2.1.1.222). Genes: ubiG (PHZ_c0842, B4RGD2)
  a 3-demethylubiquinol + S-adenosyl-L-methionine = a ubiquinol + S-adenosyl-L-homocysteine + H(+) [RHEA:44380]
  a 3-(all-trans-polyprenyl)benzene-1,2-diol + S-adenosyl-L-methionine = a 2-methoxy-6-(all-trans-polyprenyl)phenol + S-adenosyl-L-homocysteine + H(+) [RHEA:31411]
Member: 3-demethoxyubiquinol 3-hydroxylase (EC 1.14.99.60). Genes: coq7 (PHZ_c2836, B4R8C7)
  a 5-methoxy-2-methyl-3-(all-trans-polyprenyl)benzene-1,4-diol + AH2 + O2 = a 3-demethylubiquinol + A + H2O [RHEA:50908]
Other members. Genes: ubiH (PHZ_c0022, B4RBH6), aarF (PHZ_c3425, B4RC41), ubiV (PHZ_c0679, B4RFL2), ubiU (PHZ_c0680, B4RFL3)
